L-methionine biosynthesis via salvage pathway in Lederbergia galactosidilytica

Class: Amino-acid biosynthesis. Proteins placed by automatic annotation (unreviewed entries).

Sub-pathway: S-methyl-5-thio-alpha-D-ribose 1-phosphate from S-methyl-5'-thioadenosine (hydrolase route)
Step 1 of 2: adenosylhomocysteine nucleosidase (EC 3.2.2.9); methylthioadenosine nucleosidase (EC 3.2.2.16). Genes: mtnN (ABB05_04490, A0A178A1U3)
  S-methyl-5'-thioadenosine + H2O = 5-(methylsulfanyl)-D-ribose + adenine [RHEA:13617]
  5'-deoxyadenosine + H2O = 5-deoxy-D-ribose + adenine [RHEA:29859]
  S-adenosyl-L-homocysteine + H2O = S-(5-deoxy-D-ribos-5-yl)-L-homocysteine + adenine [RHEA:17805]
